Protein homeostasis > protein quality control > Hsp60 chaperone system > Hsp60-co-chaperone (Hsp20)
Oryza alta, MapMan bin assignment (PLAZA 5.0)

Identifier: 19.1.7.2
Parent bin: Protein homeostasis > protein quality control > Hsp60 chaperone system

Genes assigned to this bin (7):
GWHGAZTO037338, GWHGAZTO086200, GWHGAZTO072730, GWHGAZTO097973, GWHGAZTO021113, GWHGAZTO097971, GWHGAZTO051549
